A KEGG organism pathway
Organism: Vibrio alginolyticus (Prokaryotes > Bacteria > other Gammaproteobacteria > Vibrio)
The steps and any description are KEGG's general ones. This genome's genes are matched to them by orthology.

Genes
N646_1646: DNA mismatch repair protein [K03555]
N646_1908: DNA mismatch repair protein [K03572]
N646_2671: DNA mismatch repair protein [K03573]
N646_2108: DNA helicase II [K03657; EC 5.6.2.4]
N646_0338: exodeoxyribonuclease I [K01141; EC 3.1.11.1]
N646_2771: exodeoxyribonuclease VII large subunit [K03601; EC 3.1.11.6]
N646_2841: exodeoxyribonuclease VII small subunit [K03602; EC 3.1.11.6]
N646_2664: single-stranded-DNA-specific exonuclease RecJ [K07462; EC 3.1.-.-]
N646_1800: single-strand binding protein [K03111]
N646_1412: DNA polymerase III subunit alpha [K02337; EC 2.7.7.7]
N646_2190: DNA polymerase III subunit beta [K02338; EC 2.7.7.7]
N646_1282: DNA polymerase III subunits gamma and tau [K02343; EC 2.7.7.7]
N646_2879: DNA polymerase III delta subunit [K02340; EC 2.7.7.7]
N646_1124: DNA polymerase III subunit delta [K02341; EC 2.7.7.7]
N646_0984: DNA polymerase III subunit epsilon [K02342; EC 2.7.7.7]
N646_1964: DNA polymerase III subunit epsilon [K02342; EC 2.7.7.7]
N646_0440: DNA polymerase III subunit epsilon [K02342; EC 2.7.7.7]
N646_1401: DNA polymerase III subunit epsilon [K02342; EC 2.7.7.7]
N646_0599: hypothetical protein [K02342; EC 2.7.7.7]
N646_4287: hypothetical protein [K02342; EC 2.7.7.7]
N646_4470: hypothetical protein [K02342; EC 2.7.7.7]
N646_4188: hypothetical protein [K02342; EC 2.7.7.7]
N646_1738: DNA polymerase III subunit chi [K02339; EC 2.7.7.7]
N646_1537: DNA polymerase III subunit psi [K02344; EC 2.7.7.7]
N646_2945: DNA ligase [K01972; EC 6.5.1.2]
N646_1230: DNA-methyltransferase [K06223; EC 2.1.1.72]
N646_1836: DNA adenine methylase [K06223; EC 2.1.1.72]

The pathway described above: Mismatch repair - Vibrio alginolyticus
KEGG pathway vag03430
Class: Genetic Information Processing > Replication and repair

DNA mismatch repair (MMR) is a highly conserved biological pathway that plays a key role in maintaining genomic stability. MMR corrects DNA mismatches generated during DNA replication, thereby preventing mutations from becoming permanent in dividing cells. MMR also suppresses homologous recombination and was recently shown to play a role in DNA damage signaling. Defects in MMR are associated with genome-wide instability, predisposition to certain types of cancer including HNPCC, resistance to certain chemotherapeutic agents, and abnormalities in meiosis and sterility in mammalian systems. The Escherichia coli MMR pathway has been extensively studied and is well characterized. In E. coli, the mismatch-activated MutS-MutL-ATP complex licenses MutH to incise the nearest unmethylated GATC sequence. UvrD and an exonuclease generate a gap. This gap is filled by pol III and DNA ligase. The GATC sites are then methylated by Dam. Several human MMR proteins have been identified based on their homology to E. coli MMR proteins. These include human homologs of MutS and MutL. Although E. coli MutS and MutL proteins are homodimers, human MutS and MutL homologs are heterodimers. The role of hemimethylated dGATC sites as a signal for strand discrimination is not conserved from E. coli to human. Human MMR is presumed to be nick-directed in vivo, and is thought to discriminate daughter and template strands using a strand-specific nick.
